A KEGG organism pathway
Organism: Streptomyces pristinaespiralis (Prokaryotes > Bacteria > Actinomycetota > Streptomyces)
Projected from a reference pathway through KEGG orthologs, so not all of it need apply to this organism.

Reactions
* Cholesterol => Cholest-4-en-3-one. Cholesterol + Oxygen <=> Cholest-4-en-3-one + Hydrogen peroxide (R01459, EC 1.1.3.6). Catalysed by cholesterol oxidase: SPRI_0525, SPRI_3107.
* Cholest-4-en-3-one => Delta4-Dafachronic acid. Cholest-4-en-3-one + 6 Reduced ferredoxin + 6 H+ + 3 Oxygen <=> Delta4-Dafachronic acid + 6 Oxidized ferredoxin + 4 H2O (R11357, EC 1.14.15.29). Catalysed by cholest-4-en-3-one 26-monooxygenase: SPRI_5168.
* 3-Hydroxy-9,10-secoandrosta-1,3,5(10)-triene-9,17-dione => 3,4-Dihydroxy-9,10-secoandrosta-1,3,5(10)-triene-9,17-dione. 3-Hydroxy-9,10-secoandrosta-1,3,5(10)-triene-9,17-dione + Reduced FMN + Oxygen <=> 3,4-Dihydroxy-9,10-secoandrosta-1,3,5(10)-triene-9,17-dione + FMN + H2O (R09819, EC 1.14.14.12). Catalysed by 3-hydroxy-9,10-secoandrosta-1,3,5(10)-triene-9,17-dione monooxygenase reductase component: SPRI_4256.
* 3-[(3aS,4S,7aS)-7a-Methyl-1,5-dioxo-octahydro-1H-inden-4-yl]propanoate => 3-[(3aS,4S,7aS)-7a-Methyl-1,5-dioxo-octahydro-1H-inden-4-yl]propanoyl-CoA. ATP + 3-[(3aS,4S,7aS)-7a-Methyl-1,5-dioxo-octahydro-1H-inden-4-yl]propanoate + CoA <=> AMP + Diphosphate + 3-[(3aS,4S,7aS)-7a-Methyl-1,5-dioxo-octahydro-1H-inden-4-yl]propanoyl-CoA (R10769, EC 6.2.1.41). Catalysed by HIP---CoA ligase: SPRI_4275.
* 3-[(3aS,4S,7aS)-7a-Methyl-1,5-dioxo-octahydro-1H-inden-4-yl]propanoyl-CoA <=> 3-[(3aS,4S,5R,7aS)-5-Hydroxy-7a-methyl-1-oxooctahydro-1H-inden-4-yl]propanoyl-CoA (R13475, EC 1.1.-.-). Catalysed by hydroxylacyl dehydrogenase: SPRI_5489.
* 3-[(3aS,4S,5R,7aS)-5-Hydroxy-7a-methyl-1-oxooctahydro-1H-inden-4-yl]propanoyl-CoA => (2E)-3-[(3aS,4S,5R,7aS)-5-Hydroxy-7a-methyl-1-oxooctahydro-1H-inden-4-yl]prop-2-enoyl-CoA. 3-[(3aS,4S,5R,7aS)-5-Hydroxy-7a-methyl-1-oxooctahydro-1H-inden-4-yl]propanoyl-CoA + Acceptor <=> (2E)-3-[(3aS,4S,5R,7aS)-5-Hydroxy-7a-methyl-1-oxooctahydro-1H-inden-4-yl]prop-2-enoyl-CoA + Reduced acceptor (R13476, EC 1.3.99.-). Catalysed by 5OH-HIP-CoA dehydrogenase: SPRI_4251.
* (2E)-3-[(3aS,4S,5R,7aS)-5-Hydroxy-7a-methyl-1-oxooctahydro-1H-inden-4-yl]prop-2-enoyl-CoA => 3-[(3aS,4S,5R,7aS)-5-Hydroxy-7a-methyl-1-oxooctahydro-1H-inden-4-yl]-3-hydroxypropanoyl-CoA. (2E)-3-[(3aS,4S,5R,7aS)-5-Hydroxy-7a-methyl-1-oxooctahydro-1H-inden-4-yl]prop-2-enoyl-CoA + H2O <=> 3-[(3aS,4S,5R,7aS)-5-Hydroxy-7a-methyl-1-oxooctahydro-1H-inden-4-yl]-3-hydroxypropanoyl-CoA (R13477, EC 4.2.1.-). Catalysed by enoyl-CoA hydratase: SPRI_5843.
* 3-[(3aS,4S,5R,7aS)-5-Hydroxy-7a-methyl-1-oxooctahydro-1H-inden-4-yl]-3-hydroxypropanoyl-CoA <=> 3-[(3aS,4S,5R,7aS)-5-Hydroxy-7a-methyl-1-oxooctahydro-1H-inden-4-yl]-3-oxopropanoyl-CoA (R13478). Catalysed by 3-hydroxyl acyl-CoA dehydrogenase: SPRI_5501.
* 3-[(3aS,4S,5R,7aS)-5-Hydroxy-7a-methyl-1-oxooctahydro-1H-inden-4-yl]-3-oxopropanoyl-CoA => Acetyl-CoA + (3aS,4S,5R,7aS)-5-Hydroxy-7a-methyl-1-oxooctahydro-1H-indene-4-carboxyl-CoA. 3-[(3aS,4S,5R,7aS)-5-Hydroxy-7a-methyl-1-oxooctahydro-1H-inden-4-yl]-3-oxopropanoyl-CoA + CoA <=> (3aS,4S,5R,7aS)-5-Hydroxy-7a-methyl-1-oxooctahydro-1H-indene-4-carboxyl-CoA + Acetyl-CoA (R13479, EC 2.3.1.16). Catalysed by acetyl-CoA acyltransferase: SPRI_1792, SPRI_5169, SPRI_5491.
* (3aS,4S,5R,7aS)-5-Hydroxy-7a-methyl-1-oxooctahydro-1H-indene-4-carboxyl-CoA <=> (7aS)-7a-Methyl-1,5-dioxo-2,3,5,6,7,7a-hexahydro-1H-indene-4-carboxyl-CoA (R13480). Catalysed by hydroxylacyl dehydrogenase: SPRI_5489; acyl-CoA dehydrogenase: SPRI_5496.
* (7aS)-7a-Methyl-1,5-dioxo-2,3,5,6,7,7a-hexahydro-1H-indene-4-carboxyl-CoA => (3R)-2-(2-carboxyethyl)-3-methyl-6-oxocyclohex-1-ene-1-carboxyl-CoA. (7aS)-7a-Methyl-1,5-dioxo-2,3,5,6,7,7a-hexahydro-1H-indene-4-carboxyl-CoA + H2O <=> (3R)-2-(2-carboxyethyl)-3-methyl-6-oxocyclohex-1-ene-1-carboxyl-CoA (R13481, EC 4.1.-.-). Catalysed by HIEC-CoA hydrolase: SPRI_5499.
* (3R)-2-(2-carboxyethyl)-3-methyl-6-oxocyclohex-1-ene-1-carboxyl-CoA => 9-Carboxy-6-methyl-3,7-dioxononanoyl-CoA. (3R)-2-(2-carboxyethyl)-3-methyl-6-oxocyclohex-1-ene-1-carboxyl-CoA + H2O <=> 9-Carboxy-6-methyl-3,7-dioxononanoyl-CoA (R13482, EC 4.1.-.-). Catalysed by COCHEA-CoA hydrolase alpha subunit: SPRI_5498; COCHEA-CoA hydrolase beta subunit: SPRI_5497.
* 9-Carboxy-6-methyl-3,7-dioxononanoyl-CoA => Acetyl-CoA + 7-Carboxy-4-methyl-5-oxoheptanoyl-CoA. 9-Carboxy-6-methyl-3,7-dioxononanoyl-CoA + CoA <=> 7-Carboxy-4-methyl-5-oxoheptanoyl-CoA + Acetyl-CoA (R13483, EC 2.3.1.16). Catalysed by acetyl-CoA acyltransferase: SPRI_1792, SPRI_5169, SPRI_5491.
* 7-Carboxy-4-methyl-5-oxoheptanoyl-CoA => (2E)-7-Carboxy-4-methyl-5-oxohept-2-enoyl-CoA. 7-Carboxy-4-methyl-5-oxoheptanoyl-CoA + Acceptor <=> (2E)-7-Carboxy-4-methyl-5-oxohept-2-enoyl-CoA + Reduced acceptor (R13484, EC 1.3.99.-). Catalysed by acyl-CoA dehydrogenase: SPRI_5488; acyl-CoA dehydrogenase: SPRI_5487.
* Delta4-Dafachronic acid => (25S)-3-Oxocholest-4-en-26-oyl-CoA. ATP + Delta4-Dafachronic acid + CoA <=> AMP + Diphosphate + (25S)-3-Oxocholest-4-en-26-oyl-CoA (R10770, EC 6.2.1.42). Catalysed by 3-oxocholest-4-en-26-oate---CoA ligase: SPRI_6957.
* (25S)-3-Oxocholest-4-en-26-oyl-CoA => 3-Oxocholest-4,24-dien-26-oyl-CoA. (25S)-3-Oxocholest-4-en-26-oyl-CoA + Acceptor <=> 3-Oxocholest-4,24-dien-26-oyl-CoA + Reduced acceptor (R13463, EC 1.3.99.-). Catalysed by 3-oxocholest-4-en-26-oyl-CoA dehydrogenase alpha subunit: SPRI_6919; 3-oxocholest-4-en-26-oyl-CoA dehydrogenase beta subunit: SPRI_3734.
* (25R)-3-Oxocholest-4-en-26-oate => (25R)-3-Oxocholest-4-en-26-oyl-CoA. (25R)-3-Oxocholest-4-en-26-oate + ATP + CoA <=> (25R)-3-Oxocholest-4-en-26-oyl-CoA + AMP + Diphosphate (R13461, EC 6.2.1.42). Catalysed by 3-oxocholest-4-en-26-oate---CoA ligase: SPRI_6957.
* (25R)-3-Oxocholest-4-en-26-oyl-CoA <=> (25S)-3-Oxocholest-4-en-26-oyl-CoA (R13462, EC 5.1.99.4). Catalysed by alpha-methylacyl-CoA racemase: SPRI_0410, SPRI_1039.
* 3,24-Dioxocholest-4-en-26-oyl-CoA => Propanoyl-CoA + 3-Oxochol-4-en-24-oyl-CoA. 3,24-Dioxocholest-4-en-26-oyl-CoA + CoA <=> 3-Oxochol-4-en-24-oyl-CoA + Propanoyl-CoA (R13467, EC 2.3.1.16). Catalysed by acetyl-CoA acyltransferase: SPRI_1792, SPRI_5169, SPRI_5491.
* 3-Oxochol-4,22-dien-24-oyl-CoA => (22S)-Hydroxy-3-oxochol-4-en-24-oyl-CoA. 3-Oxochol-4,22-dien-24-oyl-CoA + H2O <=> (22S)-Hydroxy-3-oxochol-4-en-24-oyl-CoA (R13469). Catalysed by 3-oxochol-4,22-dien-24-oyl-CoA hydratase (S-form): SPRI_5202.
* (22S)-Hydroxy-3-oxochol-4-en-24-oyl-CoA => 3,22-Dioxochol-4-en-24-oyl-CoA. (22S)-Hydroxy-3-oxochol-4-en-24-oyl-CoA + NAD+ <=> 3,22-Dioxochol-4-en-24-oyl-CoA + NADH + H+ (R13470, EC 1.1.1.-). Catalysed by (22S)-hydroxy-3-oxochol-4-en-24-oyl-CoA dehydrogenase: SPRI_5204.
* 3,22-Dioxochol-4-en-24-oyl-CoA => Acetyl-CoA + 3-Oxopregnene-20-carboxyl-CoA. 3,22-Dioxochol-4-en-24-oyl-CoA + CoA <=> 3-Oxopregnene-20-carboxyl-CoA + Acetyl-CoA (R13471, EC 2.3.1.16). Catalysed by acetyl-CoA acyltransferase: SPRI_1792, SPRI_5169, SPRI_5491.
* 3-Oxo-4,17-pregnadiene-20-carboxyl-CoA => 17-Hydroxy-3-oxo-4-pregnene-20-carboxyl-CoA. 3-Oxo-4,17-pregnadiene-20-carboxyl-CoA + H2O <=> 17-Hydroxy-3-oxo-4-pregnene-20-carboxyl-CoA (R13473, EC 4.2.1.-). Catalysed by 3-oxo-4,17-pregnadiene-20-carboxyl-CoA hydratase alpha subunit: SPRI_3883.
* 17-Hydroxy-3-oxo-4-pregnene-20-carboxyl-CoA => Propanoyl-CoA + Androstenedione. 17-Hydroxy-3-oxo-4-pregnene-20-carboxyl-CoA <=> Androstenedione + Propanoyl-CoA (R13474, EC 4.1.3.-). Catalysed by 17-hydroxy-3-oxo-4-pregnene-20-carboxyl-CoA lyase: SPRI_3884.

The pathway described above: Steroid degradation - Streptomyces pristinaespiralis
KEGG pathway spri00984
Class: Metabolism > Xenobiotics biodegradation and metabolism
